Selenocompound metabolism - Coprinopsis cinerea (gray shag)
KEGG pathway cci00450
Organism: Coprinopsis cinerea (gray shag) (Eukaryotes > Fungi > Basidiomycetes > Agaricomycetes)
Genes are placed on KEGG's reference pathway by orthology. The organism may not use every step.
Class: Metabolism > Metabolism of other amino acids

[Reactions]
  Selenate => Adenylyl selenate. ATP + Selenate <=> Diphosphate + Adenylyl selenate (R04929, EC 2.7.7.4). Catalysed by sulfate adenylyltransferase: CC1G_04537.
  Se-Methyl-L-selenocysteine => Methaneselenol. Se-Methyl-L-selenocysteine + H2O <=> Pyruvate + Ammonia + Methaneselenol (R09366, EC 4.4.1.1). Catalysed by cystathionine gamma-lyase: CC1G_02572.
  L-Selenocysteine => L-Selenocystathionine. O-Phosphorylhomoserine + L-Selenocysteine <=> L-Selenocystathionine + Orthophosphate (R04944, EC 2.5.1.48). Catalysed by cystathionine gamma-synthase: CC1G_02540, CC1G_14611.
  Selenohomocysteine => L-Selenomethionine. Selenohomocysteine + 5-Methyltetrahydropteroyltri-L-glutamate <=> L-Selenomethionine + Tetrahydropteroyltri-L-glutamate (R09365, EC 2.1.1.14). Catalysed by 5-methyltetrahydropteroyltriglutamate--homocysteine methyltransferase: CC1G_00401.
  L-Selenomethionine => Methaneselenol. L-Selenomethionine + H2O <=> Methaneselenol + Ammonia + 2-Oxobutanoate (R04770, EC 4.4.1.1). Catalysed by cystathionine gamma-lyase: CC1G_02572.
  L-Selenomethionine => Selenomethionyl-tRNA(Met). ATP + L-Selenomethionine + tRNA(Met) <=> AMP + Diphosphate + Selenomethionyl-tRNA(Met) (R04773, EC 6.1.1.10). Catalysed by methionyl-tRNA synthetase: CC1G_06322, CC1G_07912.
  L-Selenocysteine => L-Selenocystathionine. O-Succinyl-L-homoserine + L-Selenocysteine <=> L-Selenocystathionine + Succinate (R04946, EC 2.5.1.48). Catalysed by cystathionine gamma-synthase: CC1G_02540, CC1G_14611.
  Selenite => Hydrogen selenide. Hydrogen selenide + 3 NADP+ + 3 H2O <=> Selenite + 3 NADPH + 5 H+ (R03596, EC 1.8.1.9). Catalysed by thioredoxin reductase (NADPH): CC1G_05058.
  Methylselenic acid => Methaneselenol. 2 NADPH + 2 H+ + Methylselenic acid <=> 2 NADP+ + 2 H2O + Methaneselenol (R09372, EC 1.8.1.9). Catalysed by thioredoxin reductase (NADPH): CC1G_05058.
